MapMan bin: Multi-process regulation > calcium-dependent signalling > CBL-CIPK calcium sensor and kinase complex > CBL-dependent protein kinase (CIPK)
Species: Citrus clementina
Database: MapMan bin assignment (PLAZA 5.0)
Identifier: 27.7.6.2
Parent bin: Multi-process regulation > calcium-dependent signalling > CBL-CIPK calcium sensor and kinase complex

Genes assigned to this bin (17):
LOC18031185 LOC18041445 LOC18054506 LOC18031654 LOC18051483 LOC18051243 LOC18051258 LOC18037809 LOC18054258 LOC18041120 LOC18051242 LOC18039633 LOC18041219 LOC18043252 LOC18039610 LOC18053741 LOC18046692
